# Folate transport and metabolism - Kosakonia sacchari
KEGG pathway ksa04981
Organism: Kosakonia sacchari (Prokaryotes > Bacteria > Enterobacteria > Kosakonia)
Projected from a reference pathway through KEGG orthologs, so not all of it need apply to this organism.
Class: Organismal Systems > Digestive system

Genes:
- C813_19570: 5-formyltetrahydrofolate cyclo-ligase [K01934; EC 6.3.3.2]
- folA (C813_11495): dihydrofolate reductase [K00287; EC 1.5.1.3]
- C813_21895: serine hydroxymethyltransferase [K00600; EC 2.1.2.1]
- C813_20005: thymidylate synthase [K00560; EC 2.1.1.45]
- C813_06110: homocysteine S-methyltransferase [K00547; EC 2.1.1.10]
- C813_13990: methionine synthase [K00548; EC 2.1.1.13]
